Pathway: RNA degradation - Thalassobaculum sp. OXR-137
KEGG pathway thar03018
Organism: Thalassobaculum sp. OXR-137 (Prokaryotes > Bacteria > Alphaproteobacteria > Thalassobaculum)
The steps and any description are KEGG's general ones. This genome's genes are matched to them by orthology.
Class: Genetic Information Processing > Folding, sorting and degradation

The correct processing, quality control and turnover of cellular RNA molecules are critical to many aspects in the expression of genetic information. In eukaryotes, two major pathways of mRNA decay exist and both pathways are initiated by poly(A) shortening of the mRNA. In the 5' to 3' pathway, this is followed by decapping which then permits the 5' to 3' exonucleolytic degradation of transcripts. In the 3' to 5' pathway, the exosome, a large multisubunit complex, plays a key role. The exosome exists in archaeal cells, too. In bacteria, endoribonuclease E, a key enzyme involved in RNA decay and processing, organizes a protein complex called degradosome. RNase E or R interacts with the phosphate-dependent exoribonuclease polynucleotide phosphorylase, DEAD-box helicases, and additional factors in the RNA-degrading complex.

## Genes
T8K17_20470: RNA degradosome polyphosphate kinase [K00937; EC 2.7.4.1]
pnp (T8K17_05540): polyribonucleotide nucleotidyltransferase [K00962; EC 2.7.7.8]
T8K17_12575: CCA tRNA nucleotidyltransferase [K00970; EC 2.7.7.19]
eno (T8K17_18635): phosphopyruvate hydratase [K01689; EC 4.2.1.11]
eno (T8K17_20610): phosphopyruvate hydratase [K01689; EC 4.2.1.11]
rho (T8K17_04970): transcription termination factor Rho [K03628]
recQ (T8K17_04015): DNA helicase RecQ [K03654; EC 5.6.2.4]
hfq (T8K17_18285): host factor-I protein [K03666]
dnaK (T8K17_05245): molecular chaperone DnaK [K04043]
groL (T8K17_07030): chaperonin GroEL [K04077; EC 5.6.1.7]
groL (T8K17_18270): chaperonin GroEL [K04077; EC 5.6.1.7]
groL (T8K17_24160): chaperonin GroEL [K04077; EC 5.6.1.7]
T8K17_15525: DEAD/DEAH box helicase [K05592; EC 5.6.2.7]
T8K17_00940: ribonuclease E/G [K08300; EC 3.1.26.12]
T8K17_02620: RNA pyrophosphohydrolase [K08311; EC 3.6.1.-]
T8K17_10135: DEAD/DEAH box helicase [K11927; EC 5.6.2.7]
rnr (T8K17_20410): ribonuclease R [K12573; EC 3.1.13.1]
T8K17_18850: ribonuclease J [K12574; EC 3.1.-.-]
ppk2 (T8K17_20775): polyphosphate kinase 2 [K22468; EC 2.7.4.34]
